Pathway: Pentose and glucuronate interconversions - Pengzhenrongella sicca
KEGG pathway psic00040
Organism: Pengzhenrongella sicca (Prokaryotes > Bacteria > Actinomycetota > Pengzhenrongella)
Derived from the reference map by orthology, which does not show that the pathway is active here.
Class: Metabolism > Carbohydrate metabolism

[Glucuronate degradation, glucuronate => pyruvate + glyceraldehyde-3P (module M00061, complete in this genome)]
1) D-Glucuronate <=> D-Fructuronate (R01482, EC 5.3.1.12). Catalysed by glucuronate isomerase: uxaC (J4E96_01470).
2) D-Fructuronate <=> D-Mannonate. D-Mannonate + NAD+ <=> D-Fructuronate + NADH + H+ (R02454, EC 1.1.1.57). Catalysed by fructuronate reductase: J4E96_01485, J4E96_16700.
3) D-Mannonate <=> 2-Dehydro-3-deoxy-D-gluconate. D-Mannonate <=> 2-Dehydro-3-deoxy-D-gluconate + H2O (R05606, EC 4.2.1.8). Catalysed by mannonate dehydratase: uxuA (J4E96_01490), J4E96_16705.
4) 2-Dehydro-3-deoxy-D-gluconate <=> 2-Dehydro-3-deoxy-6-phospho-D-gluconate. ATP + 2-Dehydro-3-deoxy-D-gluconate <=> ADP + 2-Dehydro-3-deoxy-6-phospho-D-gluconate (R01541, EC 2.7.1.45). Catalysed by 2-dehydro-3-deoxygluconokinase: J4E96_16715, J4E96_18185.
5) 2-Dehydro-3-deoxy-6-phospho-D-gluconate <=> Pyruvate + D-Glyceraldehyde 3-phosphate. 2-Dehydro-3-deoxy-6-phospho-D-gluconate <=> D-Glyceraldehyde 3-phosphate + Pyruvate (R05605, EC 4.1.2.14). Catalysed by 2-dehydro-3-deoxyphosphogluconate aldolase / (4S)-4-hydroxy-2-oxoglutarate aldolase: eda (J4E96_16710), eda (J4E96_18190).

[Further reactions]
UDP-glucose <=> UDP-glucuronate. UDP-glucose + H2O + 2 NAD+ <=> UDP-glucuronate + 2 NADH + 2 H+ (R00286, EC 1.1.1.22). Catalysed by UDPglucose 6-dehydrogenase: J4E96_17125.
Xylitol <=> D-Xylulose. Xylitol + NAD+ <=> D-Xylulose + NADH + H+ (R01896, EC 1.1.1.14). Catalysed by L-iditol 2-dehydrogenase: J4E96_10975.
D-Xylulose <=> D-Xylulose 5-phosphate. ATP + D-Xylulose <=> ADP + D-Xylulose 5-phosphate (R01639, EC 2.7.1.17). Catalysed by xylulokinase: xylB (J4E96_01775), xylB (J4E96_03815).
D-Glucose 1-phosphate => UDP-glucose. UTP + D-Glucose 1-phosphate <=> Diphosphate + UDP-glucose (R00289, EC 2.7.7.9). Catalysed by UTP--glucose-1-phosphate uridylyltransferase: J4E96_16790.
D-Galacturonate <=> D-Tagaturonate (R01983, EC 5.3.1.12). Catalysed by glucuronate isomerase: uxaC.
3-Dehydro-L-gulonate => 3-Dehydro-L-gulonate 6-phosphate. 3-Dehydro-L-gulonate + ATP <=> 3-Dehydro-L-gulonate 6-phosphate + ADP (R07127, EC 2.7.1.53). Catalysed by L-xylulokinase: J4E96_11105.
L-Xylulose <=> L-Xylulose 5-phosphate. ATP + L-Xylulose <=> ADP + L-Xylulose 5-phosphate (R01901, EC 2.7.1.53). Catalysed by L-xylulokinase: J4E96_11105.
L-Xylulose <=> L-Xylulose 1-phosphate. ATP + L-Xylulose <=> ADP + L-Xylulose 1-phosphate (R01902, EC 2.7.1.5). Catalysed by rhamnulokinase: J4E96_03585.
L-Xylulose <=> L-Lyxose (R01906, EC 5.3.1.-). Catalysed by L-rhamnose isomerase / sugar isomerase: rhaI (J4E96_03580).
D-Xylose <=> D-Xylulose (R01432, EC 5.3.1.5). Catalysed by xylose isomerase: J4E96_01780.
5-Dehydro-4-deoxy-D-glucuronate <=> (4S)-4,6-Dihydroxy-2,5-dioxohexanoate (R04383, EC 5.3.1.17). Catalysed by 4-deoxy-L-threo-5-hexosulose-uronate ketol-isomerase: kduI (J4E96_18220).
2-Dehydro-3-deoxy-D-gluconate <=> (4S)-4,6-Dihydroxy-2,5-dioxohexanoate. 2-Dehydro-3-deoxy-D-gluconate + NAD+ <=> (4S)-4,6-Dihydroxy-2,5-dioxohexanoate + NADH + H+ (R01542, EC 1.1.1.127). Catalysed by 2-dehydro-3-deoxy-D-gluconate 5-dehydrogenase: J4E96_18195, J4E96_18210.
D-Ribulose 5-phosphate <=> D-Xylulose 5-phosphate (R01529, EC 5.1.3.1). Catalysed by ribulose-phosphate 3-epimerase: rpe (J4E96_10330).
L-Arabinose <=> L-Ribulose (R01761, EC 5.3.1.4). Catalysed by L-arabinose isomerase: araA (J4E96_18060).
L-Ribulose 5-phosphate <=> D-Xylulose 5-phosphate (R05850, EC 5.1.3.4). Catalysed by L-ribulose-5-phosphate 4-epimerase: J4E96_03590, J4E96_18065.

[Compounds on the reference map, across all species]
Pyruvate; 2-Oxoglutarate; UDP-glucose; D-Glucose 1-phosphate; Glycerone phosphate; Glycerol; UDP-glucuronate; D-Xylose; D-Glucuronate; D-Ribulose 5-phosphate; 2-Dehydro-3-deoxy-D-gluconate; D-Arabinose; D-Xylulose 5-phosphate; L-Arabinose; Glycolaldehyde; D-Ribulose; D-Xylulose; L-Xylulose; D-Galacturonate; Xylitol; 2,5-Dioxopentanoate; Pectate; Ribitol; D-Lyxose; D-Xylonate; L-Ribulose; D-Mannonate; L-Arabitol; D-Tagaturonate; 3-Dehydro-L-gulonate; Pectin; CDP-ribitol; L-Gulonate; D-Altronate; D-Fructuronate; D-Ribitol 5-phosphate; L-Ribulose 5-phosphate; L-Lyxose; D-Arabitol; D-Xylonolactone; Digalacturonate; L-Glyceraldehyde; D-Xylono-1,4-lactone; beta-D-Glucuronoside; L-Xylulose 5-phosphate; 2-Dehydro-3-deoxy-D-xylonate; 5-Dehydro-4-deoxy-D-glucuronate; (4S)-4,6-Dihydroxy-2,5-dioxohexanoate; (4R,5S)-4,5,6-Trihydroxy-2,3-dioxohexanoate; D-Glucuronate 1-phosphate; L-Xylonate; L-Lyxonate; 4-(4-Deoxy-alpha-D-gluc-4-enuronosyl)-D-galacturonate; L-Xylulose 1-phosphate; 3-Dehydro-L-gulonate 6-phosphate; L-Galactonate; 2-Dehydro-3-deoxy-L-galactonate; D-Ribulose 1-phosphate; 4-Deoxy-L-threo-hex-4-enopyranuronate

[Modules complete in this genome]
Glucuronate degradation, glucuronate => pyruvate + glyceraldehyde-3P (M00061)

[Related pathways]
Glycolysis / Gluconeogenesis; Citrate cycle (TCA cycle); Pentose phosphate pathway; Galactose metabolism; Ascorbate and aldarate metabolism; Starch and sucrose metabolism; Amino sugar and nucleotide sugar metabolism; Glycerolipid metabolism; Inositol phosphate metabolism; Riboflavin metabolism
